A KEGG organism pathway
Organism: Methanocaldococcus sp. FS406-22 (Prokaryotes > Archaea > Methanobacteriota > Methanocaldococcus)
Genes are placed on KEGG's reference pathway by orthology. The organism may not use every step.
Only part of this genome's gene assignments is listed here.

Genes
* MFS40622_1265: archaeal flagellin FlaB [K07325]
* MFS40622_1266: archaeal flagellin FlaB [K07325]
* MFS40622_1267: archaeal flagellin FlaB [K07325]
* MFS40622_1259: archaeal flagellar protein FlaH [K07331]
* MFS40622_0347: archaeal flagellar protein FlaI [K07332]
* MFS40622_1258: archaeal flagellar protein FlaI [K07332]
* MFS40622_1395: archaeal flagellar protein FlaI [K07332]
* MFS40622_0149: taxis protein CheF [K09156]

Name of this pathway: Two-component system - Methanocaldococcus sp. FS406-22
KEGG pathway mfs02020
Class: Environmental Information Processing > Signal transduction
